One subsystem of EMBL GEMs Nocardia jiangxiensis NBRC 101359, a genome-scale metabolic model of Nocardia jiangxiensis NBRC 101359: 97 reactions and 121 genes.
The model file names no subsystems; reactions are grouped by the subsystem or pathway that their identifiers have in BiGG, VMH, KEGG or MetaCyc, so a group may be only a fragment of its pathway.

1. 2hh24dd hydratase
   H2O + 2-Hydroxyhepta-2-4-dienedioate -> 2,4-Dihydroxyhept-2-enedioate  (cytosol)
   Genes: WP_040822701.1 or WP_051193663.1

2. 2,4-dihydroxyhept-2-ene-1,7-dioic acid aldolase, EC 4.1.2.52
   2,4-Dihydroxyhept-2-enedioate -> Pyruvate + Succinic semialdehyde  (cytosol)
   Genes: WP_040822703.1 or (WP_040822703.1 and WP_040827928.1)

3. Methylisocitrate lyase, EC 4.1.3.30
   Methylisocitrate <-> Pyruvate + Succinate  (cytosol)
   Genes: WP_040832195.1 or WP_083896276.1

4. 3-oxoacid CoA-transferase (Succinyl-CoA: 3-methylbutanoate)
   Succinyl-CoA + 3-Methylbutanoic acid <-> Succinate + Isovaleryl-CoA  (cytosol)
   Genes: WP_040825605.1 or WP_051194366.1

5. 4-methyl-2-oxopentaoate dehydrogenase (ferredoxin)
   4-Methyl-2-oxopentanoate + CoA + Ferredoxin (oxidized form 4:2) <-> CO2 + H+ + Isovaleryl-CoA + Ferredoxin (reduced form 4:2)  (cytosol)

6. 3-methyl-2-oxopentanoate dehydrogenase (ferredoxin)
   (S)-3-Methyl-2-oxopentanoate + CoA + Ferredoxin (oxidized form 4:2) <-> CO2 + H+ + 2-Methylbutanoyl-CoA + Ferredoxin (reduced form 4:2)  (cytosol)

7. 3-hydroxycinnamate hydroxylase, EC 1.14.13.127
   3-hydroxycinnamic acid + H+ + NADH + O2 -> 2,3-dihydroxicinnamic acid + H2O + NAD+  (cytosol)
   Genes: WP_040825456.1

8. 2,3-dihydroxycinnamate 1,2-dioxygenase, EC 1.13.11.16
   2,3-dihydroxicinnamic acid + O2 -> H+ + 2-hydroxy-6-ketononatrienedioate  (cytosol)
   Genes: WP_051193381.1

9. 2-hydroxy-6-ketononotrienedioate hydrolase, EC 3.7.1.14
   H2O + 2-hydroxy-6-ketononatrienedioate -> Fumarate + H+ + 2-Oxopent-4-enoate  (cytosol)
   Genes: WP_040817895.1

10. 2-oxopent-4-enoate hydratase, EC 4.2.1.80
   H2O + 2-Oxopent-4-enoate -> 4-Hydroxy-2-oxopentanoate  (cytosol)
   Genes: WP_040820930.1 or WP_040822701.1

11. 4-hydroxy-2-oxopentanoate aldolase, EC 4.1.3.39
   4-Hydroxy-2-oxopentanoate -> Acetaldehyde + Pyruvate  (cytosol)
   Genes: WP_040820934.1 or WP_040828258.1

12. Aldehyde dehydrogenase (acetaldehyde, NAD), EC 1.2.1.5
   Acetaldehyde + H2O + NAD+ -> Acetate + 2 H+ + NADH  (cytosol)
   Genes: WP_040819359.1 or WP_040822109.1 or WP_040822874.1 or WP_040822969.1 or WP_040825331.1 or WP_040827286.1 or WP_040829937.1 or WP_051194404.1 or (WP_040819359.1 and WP_040822917.1)

13. Aldehyde dehydrogenase (acetaldehyde, NADP), EC 1.2.1.5
   Acetaldehyde + H2O + NADP+ -> Acetate + 2 H+ + NADPH  (cytosol)
   Genes: WP_040822109.1

14. 3-(3-hydroxy-phenyl)propionate hydroxylase, EC 1.14.13.127
   3-(3-hydroxy-phenyl)propionate + H+ + NADH + O2 -> 3-(2,3-Dihydroxyphenyl)propanoate + H2O + NAD+  (cytosol)
   Genes: WP_040825456.1

15. 2,3-dihydroxypheylpropionate 1,2-dioxygenase, EC 1.13.11.16
   3-(2,3-Dihydroxyphenyl)propanoate + O2 -> H+ + 2-Hydroxy-6-oxonona-2,4-diene-1,9-dioate  (cytosol)
   Genes: WP_051193381.1

16. 2-hydroxy-6-ketonona-2,4-dienedioic acid hydrolase, EC 3.7.1.14
   H2O + 2-Hydroxy-6-oxonona-2,4-diene-1,9-dioate -> H+ + 2-Oxopent-4-enoate + Succinate  (cytosol)
   Genes: WP_040817895.1

17. 5-dehydro-D-gluconate reductase, EC 1.1.1.69
   5-Dehydro-D-gluconate + H+ + NADPH <-> D-Gluconate + NADP+  (cytosol)
   Genes: WP_040828380.1 or WP_040831324.1

18. Gluconokinase, EC 2.7.1.12
   ATP + D-Gluconate -> 6-Phospho-D-gluconate + ADP + H+  (cytosol)
   Genes: WP_040824356.1

19. N-Acetylneuraminate lyase, EC 4.1.3.3
   N-Acetylneuraminate -> N-Acetyl-D-mannosamine + Pyruvate  (cytosol)

20. N-acetyl-D-mannosamine kinase, EC 2.7.1.60
   N-Acetyl-D-mannosamine + ATP -> N-Acetyl-D-mannosamine 6-phosphate + ADP + H+  (cytosol)

21. N-acetylmannosamine 6-phosphate epimerase, EC 5.1.3.9
   N-Acetyl-D-mannosamine 6-phosphate <-> N-Acetyl-D-glucosamine 6-phosphate  (cytosol)

22. N-acetylglucosamine-6-phosphate deacetylase, EC 3.5.1.25
   N-Acetyl-D-glucosamine 6-phosphate + H2O -> Acetate + D-Glucosamine 6-phosphate  (cytosol)
   Genes: WP_083896031.1

23. Alcohol dehydrogenase (methanol), EC 1.1.1.244
   Methanol + NAD+ <-> Formaldehyde + H+ + NADH  (cytosol)

24. Alcohol dehydrogenase (glycerol), EC 1.1.1.72
   D-Glyceraldehyde + H+ + NADH <-> Glycerol + NAD+  (cytosol)
   Genes: WP_040822753.1 or WP_040822972.1

25. Glycerol kinase, EC 2.7.1.30
   ATP + Glycerol -> ADP + Glycerol 3-phosphate + H+  (cytosol)
   Genes: WP_040826892.1 or WP_040826898.1

26. Aldehyde dehydrogenase (phenylacetaldehyde, NAD), EC 1.2.1.5
   H2O + NAD+ + Phenylacetaldehyde <-> 2 H+ + NADH + Phenylacetic acid  (cytosol)
   Genes: WP_040826949.1 or WP_040827286.1 or WP_083896249.1

27. Aldehyde dehydrogenase (propanal, NADP)
   H2O + NADP+ + Propanal -> 2 H+ + NADPH + Propionate (n-C3:0)  (cytosol)
   Genes: WP_040822109.1

28. Acetate-CoA ligase (ADP-forming), EC 6.2.1.13
   ATP + CoA + Propionate (n-C3:0) -> ADP + Phosphate + Propanoyl-CoA  (cytosol)
   Genes: WP_040831408.1

29. 2-methylcitrate synthase, EC 2.3.3.5
   H2O + Oxaloacetate + Propanoyl-CoA -> 2-Methylcitrate + CoA + H+  (cytosol)
   Genes: WP_051194405.1

30. 2-methylcitrate dehydratase, EC 4.2.1.79
   2-Methylcitrate -> Cis-2-Methylaconitate + H2O  (cytosol)
   Genes: WP_040829848.1 or WP_040832197.1

31. 2-methylisocitrate dehydratase, EC 4.2.1.99
   Cis-2-Methylaconitate + H2O <-> Methylisocitrate  (cytosol)
   Genes: WP_040829941.1

32. Aldehyde dehydrogenase (butanal, NAD)
   Butanal + H2O + NAD+ -> Butyrate (n-C4:0) + 2 H+ + NADH  (cytosol)
   Genes: WP_040822969.1

33. Allantoate amidohydrolase, EC 3.5.3.9
   Allantoate + 2 H+ + 2 H2O -> CO2 + 2 Ammonium + (-)-Ureidoglycolate  (cytosol)
   Genes: WP_051193002.1

34. L-fucose isomerase, EC 5.3.1.3
   D Arabinose <-> D-Ribulose  (cytosol)
   Genes: WP_051193325.1

35. L-arabinose isomerase, EC 5.3.1.4
   L-Arabinose <-> L-Ribulose  (cytosol)

36. L-ribulokinase (L-ribulose), EC 2.7.1.16
   ATP + L-Ribulose -> ADP + H+ + L-Ribulose 5-phosphate  (cytosol)
   Genes: WP_040820304.1

37. L-ribulose-phosphate 4-epimerase, EC 5.1.3.4
   L-Ribulose 5-phosphate <-> D-Xylulose 5-phosphate  (cytosol)
   Genes: WP_040830737.1

38. Arginine deiminase, EC 3.5.3.6
   L-Arginine + H2O -> L-Citrulline + Ammonium  (cytosol)
   Genes: WP_051193669.1

39. 6-phospho-beta-glucosidase
   H2O + 6pgg c -> D-Glucose 6-phosphate + D-Glucose  (cytosol)
   Genes: WP_040822225.1

40. Phosphoglucomutase, EC 5.4.2.5
   D-Glucose 1-phosphate <-> D-Glucose 6-phosphate  (cytosol)
   Genes: WP_040826923.1

41. Alpha,alpha-trehalose-phosphate synthase (UDP-forming), EC 2.4.1.15
   D-Glucose 6-phosphate + UDPglucose -> H+ + Alpha,alpha'-Trehalose 6-phosphate + UDP  (cytosol)
   Genes: WP_083895363.1

42. Trehalose-phosphatase, EC 3.1.3.12
   H2O + Alpha,alpha'-Trehalose 6-phosphate -> Phosphate + Trehalose  (cytosol)
   Genes: WP_040828310.1

43. Maltose trehalose isomerase, EC 5.4.99.16
   Trehalose <-> Maltose  (cytosol)

44. Xylose isomerase, EC 5.3.1.5
   D-Glucose <-> D-Fructose  (cytosol)
   Genes: WP_040823325.1

45. Hexokinase (D-fructose:ATP), EC 2.7.1.4
   ATP + D-Fructose -> ADP + D-Fructose 6-phosphate + H+  (cytosol)
   Genes: WP_040831850.1

46. D-fructose 6-phosphate phosphatase
   D-Fructose 6-phosphate + H2O -> D-Fructose + Phosphate  (cytosol)

47. Mannose-6-phosphate isomerase, EC 5.3.1.8
   D-Mannose 6-phosphate <-> D-Fructose 6-phosphate  (cytosol)
   Genes: WP_040827330.1 or WP_083895522.1

48. 3,5-cyclic-nucleotide phosphodiesterase
   H2O + Cyclic diguanosine monophosphate -> H+ + 5-Phosphoguanylyl(3->5)guanosine  (cytosol)
   Genes: WP_040818141.1 or WP_040819040.1 or WP_051193677.1 or WP_051194188.1

49. Deoxyribokinase, EC 2.7.1.15
   ATP + Deoxyribose -> 2-Deoxy-D-ribose 5-phosphate + ADP + H+  (cytosol)
   Genes: WP_040822449.1 or WP_040831776.1

50. Deoxyribose-phosphate aldolase, EC 4.1.2.4
   2-Deoxy-D-ribose 5-phosphate -> Acetaldehyde + Glyceraldehyde 3-phosphate  (cytosol)
   Genes: WP_040828205.1

51. D(-)-tartrate dehydratase, EC 4.2.1.81
   D-tartrate -> H2O + Oxaloacetate  (cytosol)
   Genes: WP_040824216.1

52. Formyl-CoA Transferase, EC 2.8.3.16
   Formyl-CoA + Oxalate <-> Formate + Oxalyl-CoA  (cytosol)
   Genes: WP_040829939.1 or WP_085997917.1

53. Fructose-1-phosphate kinase, EC 2.7.1.56
   ATP + D-Fructose 1-phosphate -> ADP + D-Fructose 1,6-bisphosphate + H+  (cytosol)
   Genes: WP_040828463.1

54. L-galactonate oxidoreductase, EC 1.1.1.
   L-Galactonate + NAD+ -> H+ + NADH + D-Tagaturonate  (cytosol)
   Genes: WP_040825230.1

55. Glucuronate isomerase (D-galacturonate), EC 5.3.1.12
   D-Galacturonate <-> D-Tagaturonate  (cytosol)

56. Galactokinase, EC 2.7.1.6
   ATP + D-Galactose <-> ADP + Alpha-D-Galactose 1-phosphate + H+  (cytosol)
   Genes: WP_051193534.1

57. Glucarate dehydratase, EC 4.2.1.40
   D-Glucarate -> 5-Dehydro-4-deoxy-D-glucarate + H2O  (cytosol)
   Genes: WP_040820430.1 or WP_040822781.1 or WP_051192750.1

58. 5-dehydro-4-deoxyglucarate aldolase, EC 4.1.2.20
   5-Dehydro-4-deoxy-D-glucarate -> 2-Hydroxy-3-oxopropanoate + Pyruvate  (cytosol)
   Genes: WP_040827928.1 or WP_083896072.1

59. Hydroxypyruvate isomerase, EC 5.3.1.22
   Hydroxypyruvate <-> 2-Hydroxy-3-oxopropanoate  (cytosol)
   Genes: WP_040831764.1

60. Tartronate semialdehyde reductase, EC 1.1.1.60
   2-Hydroxy-3-oxopropanoate + H+ + NADH <-> (R)-Glycerate + NAD+  (cytosol)
   Genes: WP_040825588.1 or WP_040825590.1 or WP_040829645.1 or WP_040831762.1

61. Glucuronate isomerase (D-glucuronate), EC 5.3.1.12
   D-Glucuronate <-> D-Fructuronate  (cytosol)

62. Mannonate oxidoreductase, EC 1.1.1.57
   D-Mannonate + NAD+ <-> D-Fructuronate + H+ + NADH  (cytosol)
   Genes: WP_083895800.1

63. Hydroxypyruvate reductase (NADH), EC 1.1.1.81
   H+ + Hydroxypyruvate + NADH -> (R)-Glycerate + NAD+  (cytosol)
   Genes: WP_083895530.1

64. L-idonate 5-dehydrogenase, EC 1.1.1.366
   5-Dehydro-D-gluconate + H+ + NADH <-> L-Idonate + NAD+  (cytosol)
   Genes: WP_040832542.1

65. L-indonate 5-dehydrogenase (NADP), EC 1.1.1.264
   5-Dehydro-D-gluconate + H+ + NADPH -> L-Idonate + NADP+  (cytosol)
   Genes: WP_040832542.1

66. Ketoinositol reductase
   Myo-Inositol + NADP+ <-> H+ + NADPH + 2-Inosose  (cytosol)
   Genes: WP_085997874.1

67. B-galactosidase, EC 3.2.1.23
   H2O + Lactose -> D-Galactose + D-Glucose  (periplasm)

68. Lactaldehyde dehydrogenase, EC 1.2.1.22
   H2O + L-Lactaldehyde + NAD+ -> 2 H+ + L-Lactate + NADH  (cytosol)
   Genes: WP_040822109.1 or WP_040822753.1 or WP_040822969.1 or WP_040827286.1 or WP_040829937.1 or WP_040831217.1

69. Lacaldehyde reductase (S-propane-1,2-diol forming), EC 1.1.1.77
   H+ + L-Lactaldehyde + NADH <-> (S)-Propane-1,2-diol + NAD+  (cytosol)
   Genes: WP_051192894.1

70. Malate decarboxylating oxidoreductase (decarboxylating), EC 1.1.1.83
   D-Malate + NAD+ -> CO2 + NADH + Pyruvate  (cytosol)
   Genes: WP_040825760.1

71. Maltodextrin phosphorylase (maltopentaose), EC 2.4.1.1
   Maltopentaose + Phosphate <-> D-Glucose 1-phosphate + Maltotetraose  (cytosol)

72. Maltooligosyltrehalose synthase (maltotetraose)
   Maltotetraose -> Maltosyltrehalose  (cytosol)

73. Maltooligosyltrehalose trehalohydrolase (maltosyltrehalose)
   H2O + Maltosyltrehalose -> Maltose + Trehalose  (cytosol)

74. Methylmalonyl-CoA mutase
   Succinyl-CoA -> (S)-Methylmalonyl-CoA  (cytosol)
   Genes: WP_040819705.1

75. Methylmalonyl-CoA epimerase, EC 5.1.99.1
   (R)-Methylmalonyl-CoA <-> (S)-Methylmalonyl-CoA  (cytosol)
   Genes: WP_040832386.1 or WP_083896064.1

76. Methylmalonyl-CoA mutase, EC 5.4.99.2
   Succinyl-CoA -> (R)-Methylmalonyl-CoA  (cytosol)
   Genes: WP_040819705.1 or (WP_040821869.1 and WP_040821871.1) or (WP_040825713.1 and WP_040825715.1)

77. D-mannonate hydrolyase, EC 4.2.1.8
   D-Mannonate -> 2-Dehydro-3-deoxy-D-gluconate + H2O  (cytosol)

78. Ring 1,2-phenylacetyl-CoA epoxidase (NADPH)
   H+ + NADPH + O2 + Phenylacetyl-CoA -> H2O + NADP+ + Ring 1,2-epoxyphenylacetyl-CoA  (cytosol)

79. Ring 1,2-epoxyphenylacetyl-CoA isomerase (oxepin-CoA forming)
   Ring 1,2-epoxyphenylacetyl-CoA <-> 2-oxepin-2(3H)-ylideneacetyl-CoA  (cytosol)
   Genes: WP_040822271.1

80. Oxepin-CoA hydrolase/ 3-oxo-5,6-dehydrosuberyl-CoA semialdehyde dehydrogenase (NADP+)
   2-oxepin-2(3H)-ylideneacetyl-CoA + 2 H2O + NADP+ -> 3-oxo-5,6-dehydrosuberyl-CoA + 2 H+ + NADPH  (cytosol)
   Genes: WP_040831416.1 or WP_085997898.1

81. 3-oxo-5,6-dehydrosuberyl-CoA thiolase, EC 2.3.1.223
   3-oxo-5,6-dehydrosuberyl-CoA + CoA -> 2,3-dehydroadipyl-CoA + Acetyl-CoA  (cytosol)
   Genes: WP_040822271.1 and WP_040828804.1

82. 2,3-dehydroadipyl-CoA hydratase, EC 4.2.1.17
   2,3-dehydroadipyl-CoA + H2O <-> (3S)-3-Hydroxyadipyl-CoA  (cytosol)
   Genes: WP_040819612.1 or WP_040822070.1 or WP_051192552.1 or WP_083895681.1

83. 3-hydroxyadipyl-CoA dehydrogenase (NAD+), EC 1.1.1.35
   (3S)-3-Hydroxyadipyl-CoA + NAD+ <-> H+ + NADH + 3-Oxoadipyl-CoA  (cytosol)
   Genes: WP_040828270.1

84. Phosphoglycolate phosphatase, EC 3.1.3.18
   2-Phosphoglycolate + H2O -> Glycolate + Phosphate  (cytosol)
   Genes: WP_040824954.1 or WP_040826066.1 or WP_040827626.1 or WP_051193222.1

85. Glycolate oxidase
   Glycolate + Ubiquinone-8 -> Glyoxylate + Ubiquinol-8  (cytosol)
   Genes: WP_051192758.1

86. Glycolate oxidase
   Glycolate + Menaquinone 8 -> Glyoxylate + Menaquinol 8  (cytosol)
   Genes: WP_051192758.1

87. Glycolate oxidase
   2-Demethylmenaquinone 8 + Glycolate -> 2-Demethylmenaquinol 8 + Glyoxylate  (cytosol)
   Genes: WP_051192758.1

88. Phosphomannomutase, EC 5.4.2.8
   D-Mannose 1-phosphate <-> D-Mannose 6-phosphate  (cytosol)
   Genes: WP_040819170.1 or WP_040827326.1 or WP_083895454.1

89. Mannose 6-phosphate phosphatase
   H2O + D-Mannose 6-phosphate -> D-Mannose + Phosphate  (cytosol)
   Genes: WP_040824616.1

90. Hexokinase (D-mannose:ATP), EC 2.7.1.7
   ATP + D-Mannose -> ADP + H+ + D-Mannose 6-phosphate  (cytosol)

91. Phenylpropanoate Dioxygenase, EC 1.14.12.19
   H+ + NADH + O2 + Phenylpropanoate -> Cis-3-(3-carboxyethyl)-3,5-cyclohexadiene-1,2-diol + NAD+  (cytosol)
   Genes: WP_040819963.1 and WP_040830119.1 and WP_040831368.1 and WP_083896214.1

92. 2,3-dihydroxyphenylpropionate dehydrogenase, EC 1.3.1.87
   Cis-3-(3-carboxyethyl)-3,5-cyclohexadiene-1,2-diol + NAD+ -> 3-(2,3-Dihydroxyphenyl)propanoate + H+ + NADH  (cytosol)
   Genes: WP_040830111.1

93. Ribokinase, EC 2.7.1.15
   ATP + D-Ribose -> ADP + H+ + Alpha-D-Ribose 5-phosphate  (cytosol)
   Genes: WP_040822449.1 or WP_040831776.1 or WP_083896054.1

94. Taurine dioxygenase, EC 1.14.11.17
   2-Oxoglutarate + O2 + Taurine -> Aminoacetaldehyde + CO2 + H+ + Sulfite + Succinate  (cytosol)
   Genes: WP_040822861.1 or WP_040831916.1 or WP_051193317.1

95. UDPglucose 4-epimerase, EC 5.1.3.2
   UDPglucose <-> UDPgalactose  (cytosol)
   Genes: WP_040823763.1 or WP_040825034.1 or WP_040826531.1 or WP_040828441.1 or WP_040831067.1 or WP_083896377.1

96. Xylose isomerase, EC 5.3.1.5
   D-Xylose <-> D-Xylulose  (cytosol)
   Genes: WP_040823325.1

97. Xylulokinase, EC 2.7.1.17
   ATP + D-Xylulose -> ADP + H+ + D-Xylulose 5-phosphate  (cytosol)
   Genes: WP_040824316.1

Subsystem: Alternate Carbon Metabolism